One subsystem of 138300.6 (emmamglass/ProbioticsAndWomensHealth), a genome-scale metabolic model of Kytococcus schroeteri: 11 reactions and 11 genes.
The model file names no subsystems; reactions are grouped by the subsystem or pathway that their identifiers have in BiGG, VMH, KEGG or MetaCyc, so a group may be only a fragment of its pathway.
The model names genes by KEGG entries, such as pue:FV140_10890. These are probably homologs, not this organism's own genes.

- UDP-L-Ara4O + L-Glutamate <=> UDP-L-Ara4N + 2-Oxoglutarate in the cytosol. rxn07474 (EC 2.6.1.87, 2.6.1.92), encoded by pue:FV140_10890 or dti:Desti_4180.
- UDP-MurNAc + NADP <=> UDP-N-acetylglucosamine enolpyruvate + NADPH + H+ in the cytosol. UDP-N-acetylmuramate:NADP+ oxidoreductase (EC 1.1.1.158, 1.3.1.98), encoded by kse:Ksed_21170.
- UDP-MurNAc + NAD <=> NADH + H+ + UDP-N-acetylglucosamine enolpyruvate in the cytosol. UDP-N-acetylmuramate:NADP+ oxidoreductase (EC 1.1.1.158, 1.3.1.98), encoded by kse:Ksed_21170.
- Chitobiose + H2O <=> 2 N-Acetyl-beta-D-glucosamine in the cytosol. chitobiose N-acetylglucosaminohydrolase (EC 3.2.1.52), encoded by kse:Ksed_07520.
- D-Glucosamine phosphate <=> D-Glucosamine1-phosphate in the cytosol. Phosphoglucosamine Mutase (EC 5.4.2.10), encoded by kse:Ksed_20510.
- Acetyl-CoA + D-Glucosamine1-phosphate => CoA + H+ + N-Acetyl-D-glucosamine1-phosphate in the cytosol. Glucosamine-1-Phosphate N-Acetyltransferase (EC 2.3.1.157), encoded by kse:Ksed_03480.
- N-Acetyl-D-glucosamine1-phosphate + UTP <=> PPi + UDP-N-acetylglucosamine in the cytosol. Udp-N-Acetylglucosamine Diphosphorylase (EC 2.7.7.23), encoded by kse:Ksed_03480.
- H2O + 2 NAD + UDP-N-acetylglucosamine <=> UDP-N-acetyl-D-glucosaminouronate + 2 NADH + 3 H+ in the cytosol. UDP-N-acetyl-D-glucosamine:NAD+ 6-oxidoreductase (EC 1.1.1.136), encoded by kse:Ksed_26760.
- UDP-N-acetylglucosamine => UDP-2-acetamido-2,6-dideoxy-beta-L-arabino-4-hexulose + H2O in the cytosol. Udp-N-Acetylglucosamine Hydro-Lyase (Inverting; Udp-2-Acetamido-2,6-Dideoxy-Beta-L-Arabino-Hexos-4-Ulose-Forming) (EC 4.2.1.115), encoded by mib:UY43_C0001G0711 or kse:Ksed_18620.
- UDP-N-acetylglucosamine <=> UDP-N-acetyl-D-mannosamine in the cytosol. UDP-N-acetyl-D-glucosamine 2-epimerase (EC 5.1.3.14), encoded by geo:Geob_2136.
- UDP-N-acetylglucosamine + Phosphoenolpyruvate => UDP-N-acetylglucosamine enolpyruvate + Phosphate in the cytosol. Phosphoenolpyruvate:Udp-N-Acetyl-D-Glucosamine 1-Carboxyvinyl-Transferase (EC 2.5.1.7), encoded by kse:Ksed_15700.

Genes: pue:FV140_10890, dti:Desti_4180, kse:Ksed_26760, mib:UY43_C0001G0711, kse:Ksed_18620, kse:Ksed_21170, geo:Geob_2136, kse:Ksed_07520, kse:Ksed_20510, kse:Ksed_03480, kse:Ksed_15700

Subsystem: Amino sugar and nucleotide sugar metabolism